# DNA damage response > base excision repair (BER) > formamidopyrimidine-DNA glycosylase (FPG1)

Organism: Acer truncatum
Source: MapMan bin assignment (PLAZA 5.0)

Genes assigned to this bin (1):
- Atru.chr1.2881

Identifier: 14.5.1
Parent bin: DNA damage response > base excision repair (BER)
